Glycerol degradation via glycerol kinase pathway in Kingdonia uniflora

Class: Polyol metabolism. Proteins placed by automatic annotation (unreviewed entries).

Sub-pathway: sn-glycerol 3-phosphate from glycerol
Step 1 of 1: glycerol kinase (EC 2.7.1.30). Genes: GIB67_022353 (A0A7J7P5X5)
  glycerol + ATP = sn-glycerol 3-phosphate + ADP + H(+) [RHEA:21644]
